# A6KFM0
Organism: Rattus norvegicus (translated from human by orthology)
Identifier: A6KFM0

Regulation collected from pathway and interaction resources:
- E2f4 regulates transcription of A6KFM0 [HTRIdb; PMID 17531812]
- Binding partners, no direction known: Nfic [HPRD, SPIKE; PMID 16189514, 17145710]